A KEGG organism pathway
Organism: Gymnogyps californianus (California condor) (Eukaryotes > Animals > Birds > Accipitriformes)
Genes are placed on KEGG's reference pathway by orthology. The organism may not use every step.

[Reactions]
- 1D-myo-Inositol 3-phosphate => myo-Inositol. 1D-myo-Inositol 3-phosphate + H2O <=> myo-Inositol + Orthophosphate (R01187, EC 3.1.3.25). Catalysed by myo-inositol-1(or 4)-monophosphatase: IMPA1 (127013431), IMPA2 (127013770).
- 1-Phosphatidyl-D-myo-inositol => 1,2-Diacyl-sn-glycerol + Inositol 1-phosphate. 1-Phosphatidyl-D-myo-inositol + H2O <=> Inositol 1-phosphate + 1,2-Diacyl-sn-glycerol (R03332, EC 3.1.4.11). Catalysed by phosphatidylinositol phospholipase C, gamma-1: 127013317, PLCG1 (127023298); phosphatidylinositol phospholipase C, delta: PLCD1 (127012804), PLCD4 (127018502), PLCD3 (127026501); phosphatidylinositol phospholipase C, beta: PLCB1 (127014099), PLCB4 (127014298), PLCB2 (127016387); phosphatidylinositol phospholipase C, gamma-2: PLCG2 (127021030); phosphatidylinositol phospholipase C, epsilon: PLCE1 (127017650); phosphatidylinositol phospholipase C, zeta: PLCZ1 (127027543).
- Inositol 1-phosphate => myo-Inositol. Inositol 1-phosphate + H2O <=> myo-Inositol + Orthophosphate (R01185, EC 3.1.3.25). Catalysed by myo-inositol-1(or 4)-monophosphatase: IMPA1, IMPA2.
- 1,2-Diacyl-sn-glycerol => Phosphatidate. ATP + 1,2-Diacyl-sn-glycerol <=> ADP + Phosphatidate (R02240, EC 2.7.1.107). Catalysed by diacylglycerol kinase (ATP): DGKB (127013198), DGKH (127015391), DGKZ (127016840), 127019565, 127019924, DGKD (127019927), DGKE (127024090), DGKQ (127027234), DGKI (127029543).
- Phosphatidate => CDP-diacylglycerol. CTP + Phosphatidate <=> Diphosphate + CDP-diacylglycerol (R01799, EC 2.7.7.41). Catalysed by phosphatidate cytidylyltransferase: CDS1 (127015693), CDS2 (127025361).
- 1-Phosphatidyl-D-myo-inositol => 1-Phosphatidyl-1D-myo-inositol 4-phosphate. ATP + 1-Phosphatidyl-D-myo-inositol <=> ADP + 1-Phosphatidyl-1D-myo-inositol 4-phosphate (R03361, EC 2.7.1.67). Catalysed by phosphatidylinositol 4-kinase A: PI4KA (127023101); phosphatidylinositol 4-kinase type 2: PI4K2B (127016184); phosphatidylinositol 4-kinase B: PI4KB (127026994).
- 1-Phosphatidyl-1D-myo-inositol 4-phosphate => 1-Phosphatidyl-D-myo-inositol 4,5-bisphosphate. ATP + 1-Phosphatidyl-1D-myo-inositol 4-phosphate <=> ADP + 1-Phosphatidyl-D-myo-inositol 4,5-bisphosphate (R03469, EC 2.7.1.68). Catalysed by 1-phosphatidylinositol-4-phosphate 5-kinase: PIP5K1C (127025435), PIP5K1A (127026992), PIP5K1B (127027694).
- 1-Phosphatidyl-D-myo-inositol 4,5-bisphosphate => D-myo-Inositol 1,4,5-trisphosphate + 1,2-Diacyl-sn-glycerol. 1-Phosphatidyl-D-myo-inositol 4,5-bisphosphate + H2O <=> D-myo-Inositol 1,4,5-trisphosphate + 1,2-Diacyl-sn-glycerol (R03435, EC 3.1.4.11). Catalysed by phosphatidylinositol phospholipase C, gamma-1: 127013317, PLCG1; phosphatidylinositol phospholipase C, delta: PLCD1, PLCD4, PLCD3; phosphatidylinositol phospholipase C, beta: PLCB1, PLCB4, PLCB2; phosphatidylinositol phospholipase C, gamma-2: PLCG2; phosphatidylinositol phospholipase C, epsilon: PLCE1; phosphatidylinositol phospholipase C, zeta: PLCZ1.
- D-myo-Inositol 1,4,5-trisphosphate => 1D-myo-Inositol 1,4-bisphosphate. D-myo-Inositol 1,4,5-trisphosphate + H2O <=> 1D-myo-Inositol 1,4-bisphosphate + Orthophosphate (R03394, EC 3.1.3.56). Catalysed by inositol polyphosphate 5-phosphatase INPP5A: INPP5A (127017717).
- 1D-myo-Inositol 1,4-bisphosphate => myo-Inositol 4-phosphate. 1D-myo-Inositol 1,3,4-trisphosphate + H2O <=> D-myo-Inositol 3,4-bisphosphate + Orthophosphate (R03427, EC 3.1.3.57). Catalysed by inositol polyphosphate 1-phosphatase: INPP1 (127028464).
- myo-Inositol 4-phosphate => myo-Inositol. myo-Inositol 4-phosphate + H2O <=> myo-Inositol + Orthophosphate (R01186, EC 3.1.3.25). Catalysed by myo-inositol-1(or 4)-monophosphatase: IMPA1, IMPA2.
- D-myo-Inositol 1,4,5-trisphosphate => 1D-myo-Inositol 1,3,4,5-tetrakisphosphate. ATP + D-myo-Inositol 1,4,5-trisphosphate <=> ADP + 1D-myo-Inositol 1,3,4,5-tetrakisphosphate (R03433, EC 2.7.1.127). Catalysed by 1D-myo-inositol-triphosphate 3-kinase: ITPKB (127015016), ITPKA (127016636).
- 1D-myo-Inositol 1,3,4,5-tetrakisphosphate => 1D-myo-Inositol 1,3,4-trisphosphate. 1D-myo-Inositol 1,3,4,5-tetrakisphosphate + H2O <=> 1D-myo-Inositol 1,3,4-trisphosphate + Orthophosphate (R03430, EC 3.1.3.56). Catalysed by inositol polyphosphate 5-phosphatase INPP5A: INPP5A.
- 1D-myo-Inositol 1,3,4-trisphosphate => D-myo-Inositol 3,4-bisphosphate. 1D-myo-Inositol 1,4-bisphosphate + H2O <=> myo-Inositol 4-phosphate + Orthophosphate (R03393, EC 3.1.3.57). Catalysed by inositol polyphosphate 1-phosphatase: INPP1.
- 1D-myo-Inositol 1,3,4-trisphosphate => 1D-myo-Inositol 1,3,4,6-tetrakisphosphate. ATP + 1D-myo-Inositol 1,3,4-trisphosphate <=> ADP + 1D-myo-Inositol 1,3,4,6-tetrakisphosphate (R03429, EC 2.7.1.159). Catalysed by inositol-1,3,4-trisphosphate 5/6-kinase / inositol-tetrakisphosphate 1-kinase: ITPK1 (127017401).
- 1D-myo-Inositol 1,3,4,6-tetrakisphosphate => 1D-myo-Inositol 1,3,4,5,6-pentakisphosphate. ATP + 1D-myo-Inositol 1,3,4,6-tetrakisphosphate <=> ADP + 1D-myo-Inositol 1,3,4,5,6-pentakisphosphate (R03478, EC 2.7.1.140). Catalysed by inositol-polyphosphate multikinase: IPMK (127017637).
- 1D-myo-Inositol 1,3,4,5,6-pentakisphosphate => Phytic acid. Phytic acid + ADP <=> 1D-myo-Inositol 1,3,4,5,6-pentakisphosphate + ATP (R05202, EC 2.7.1.158). Catalysed by inositol-pentakisphosphate 2-kinase: IPPK (127021420).
- Phytic acid => 1-Diphosinositol pentakisphosphate. ATP + Phytic acid <=> ADP + 1-Diphosinositol pentakisphosphate (R05799, EC 2.7.4.24). Catalysed by inositol-hexakisphosphate/diphosphoinositol-pentakisphosphate 1-kinase: PPIP5K1 (127020462), PPIP5K2 (127027430).
- 1-Diphosinositol pentakisphosphate => 1D-myo-Inositol 1,5-bis(diphosphate) 2,3,4,6-tetrakisphosphate. ATP + 1-Diphosinositol pentakisphosphate <=> ADP + 1D-myo-Inositol 1,5-bis(diphosphate) 2,3,4,6-tetrakisphosphate (R10548, EC 2.7.4.21). Catalysed by inositol-hexakisphosphate 5-kinase: IP6K2 (127021520), IP6K1 (127021546), IP6K3 (127026295).
- Phytic acid => 5-PP-InsP5. ATP + Phytic acid <=> ADP + 5-PP-InsP5 (R09087, EC 2.7.4.21). Catalysed by inositol-hexakisphosphate 5-kinase: IP6K2, IP6K1, IP6K3.
- 5-PP-InsP5 => 1D-myo-Inositol 1,5-bis(diphosphate) 2,3,4,6-tetrakisphosphate. ATP + 5-PP-InsP5 <=> ADP + 1D-myo-Inositol 1,5-bis(diphosphate) 2,3,4,6-tetrakisphosphate (R08964, EC 2.7.4.24). Catalysed by inositol-hexakisphosphate/diphosphoinositol-pentakisphosphate 1-kinase: PPIP5K1, PPIP5K2.
- 1D-myo-Inositol 1,3,4-trisphosphate => D-myo-Inositol 1,3-bisphosphate. 1D-myo-Inositol 1,3,4-trisphosphate + H2O <=> D-myo-Inositol 1,3-bisphosphate + Orthophosphate (R10950, EC 3.1.3.66). Catalysed by inositol polyphosphate-4-phosphatase: INPP4A (127012743), INPP4B (127015762).
- D-myo-Inositol 1,3-bisphosphate => Inositol 1-phosphate. D-myo-Inositol 1,3-bisphosphate + H2O <=> Inositol 1-phosphate + Orthophosphate (R03330, EC 3.1.3.64). Catalysed by myotubularin: MTM1 (127019598).
- 1D-myo-Inositol 1,3,4,5-tetrakisphosphate => 1D-myo-Inositol 1,3,4,5,6-pentakisphosphate. ATP + 1D-myo-Inositol 1,3,4,5-tetrakisphosphate <=> ADP + 1D-myo-Inositol 1,3,4,5,6-pentakisphosphate (R10953, EC 2.7.1.151). Catalysed by inositol-polyphosphate multikinase: IPMK.
- D-myo-Inositol 1,4,5-trisphosphate => 1D-myo-Inositol 1,4,5,6-tetrakisphosphate. ATP + D-myo-Inositol 1,4,5-trisphosphate <=> ADP + 1D-myo-Inositol 1,4,5,6-tetrakisphosphate (R05800, EC 2.7.1.151). Catalysed by inositol-polyphosphate multikinase: IPMK.
- 1D-myo-Inositol 1,4,5,6-tetrakisphosphate => 1D-myo-Inositol 1,3,4,5,6-pentakisphosphate. ATP + 1D-myo-Inositol 1,4,5,6-tetrakisphosphate <=> ADP + 1D-myo-Inositol 1,3,4,5,6-pentakisphosphate (R05801, EC 2.7.1.151). Catalysed by inositol-polyphosphate multikinase: IPMK.
- 1-Phosphatidyl-D-myo-inositol 4,5-bisphosphate => 1-Phosphatidyl-1D-myo-inositol 4-phosphate. 1-Phosphatidyl-D-myo-inositol 4,5-bisphosphate + H2O <=> 1-Phosphatidyl-1D-myo-inositol 4-phosphate + Orthophosphate (R04404, EC 3.1.3.36). Catalysed by inositol polyphosphate 5-phosphatase INPP5B/F: OCRL (127019689), INPP5B (127025048); inositol polyphosphate 5-phosphatase INPP5E: INPP5E (127023659); synaptojanin: SYNJ2 (127014804), SYNJ1 (127023962).
- 1-Phosphatidyl-1D-myo-inositol 4-phosphate => 1-Phosphatidyl-1D-myo-inositol 3,4-bisphosphate. ATP + 1-Phosphatidyl-1D-myo-inositol 4-phosphate <=> ADP + 1-Phosphatidyl-1D-myo-inositol 3,4-bisphosphate (R05795, EC 2.7.1.154). Catalysed by phosphatidylinositol-4-phosphate 3-kinase: PIK3C2A (127017226), PIK3C2B (127026152), PIK3C2G (127027512); phosphoinositide-3-kinase regulatory subunit alpha/beta/delta: PIK3R3 (127018859), PIK3R2 (127025626), PIK3R1 (127027101), 127027915.
- 1-Phosphatidyl-1D-myo-inositol 3,4-bisphosphate => 1-Phosphatidyl-1D-myo-inositol 3-phosphate. D-myo-Inositol 3,4-bisphosphate + H2O <=> 1D-myo-Inositol 3-phosphate + Orthophosphate (R04372, EC 3.1.3.66). Catalysed by inositol polyphosphate-4-phosphatase: INPP4A, INPP4B.
- 1-Phosphatidyl-1D-myo-inositol 3-phosphate => 1-Phosphatidyl-D-myo-inositol. 1-Phosphatidyl-1D-myo-inositol 3-phosphate + H2O <=> 1-Phosphatidyl-D-myo-inositol + Orthophosphate (R03363, EC 3.1.3.64, 3.1.3.67). Catalysed by myotubularin: MTM1; phosphatidylinositol-3,4,5-trisphosphate 3-phosphatase and dual-specificity protein phosphatase PTEN: PTEN (127017604).
- 1-Phosphatidyl-D-myo-inositol => 1-Phosphatidyl-1D-myo-inositol 3-phosphate. ATP + 1-Phosphatidyl-D-myo-inositol <=> ADP + 1-Phosphatidyl-1D-myo-inositol 3-phosphate (R03362, EC 2.7.1.137, 2.7.1.154). Catalysed by phosphatidylinositol 3-kinase: PIK3C3 (127027462); phosphatidylinositol-4-phosphate 3-kinase: PIK3C2A, PIK3C2B, PIK3C2G; phosphoinositide-3-kinase regulatory subunit alpha/beta/delta: PIK3R3, PIK3R2, PIK3R1, 127027915.
- 1-Phosphatidyl-1D-myo-inositol 3-phosphate => 1-Phosphatidyl-1D-myo-inositol 3,5-bisphosphate. ATP + 1-Phosphatidyl-1D-myo-inositol 3-phosphate <=> ADP + 1-Phosphatidyl-1D-myo-inositol 3,5-bisphosphate (R05802, EC 2.7.1.150). Catalysed by 1-phosphatidylinositol-3-phosphate 5-kinase: PIKFYVE (127018210).
- 1-Phosphatidyl-1D-myo-inositol 3,5-bisphosphate => 1-Phosphatidyl-1D-myo-inositol 5-phosphate. 1-Phosphatidyl-1D-myo-inositol 3,5-bisphosphate + H2O <=> 1-Phosphatidyl-1D-myo-inositol 5-phosphate + Orthophosphate (R10928, EC 3.1.3.95). Catalysed by myotubularin: MTM1; myotubularin-related protein 1/2: MTMR2 (127012597), MTMR1 (127019599); myotubularin-related protein 3/4: MTMR3 (127023040), MTMR4 (127024385); myotubularin-related protein 6/7/8: MTMR6 (127014301), MTMR7 (127016245), MTMR8 (127019521).
- 1-Phosphatidyl-1D-myo-inositol 5-phosphate => 1-Phosphatidyl-D-myo-inositol 4,5-bisphosphate. ATP + 1-Phosphatidyl-1D-myo-inositol 5-phosphate <=> ADP + 1-Phosphatidyl-D-myo-inositol 4,5-bisphosphate (R05803, EC 2.7.1.149). Catalysed by 1-phosphatidylinositol-5-phosphate 4-kinase: PIP4K2A (127012796), PIP4K2B (127026386).
- 1-Phosphatidyl-D-myo-inositol 4,5-bisphosphate => Phosphatidylinositol-3,4,5-trisphosphate. ATP + 1-Phosphatidyl-D-myo-inositol 4,5-bisphosphate <=> ADP + Phosphatidylinositol-3,4,5-trisphosphate (R04545, EC 2.7.1.153). Catalysed by phosphatidylinositol-4,5-bisphosphate 3-kinase catalytic subunit alpha/beta/delta: PIK3CA (127020225), PIK3CB (127020286), PIK3CD (127024702); phosphoinositide-3-kinase regulatory subunit alpha/beta/delta: PIK3R3, PIK3R2, PIK3R1, 127027915.
- Phosphatidylinositol-3,4,5-trisphosphate => 1-Phosphatidyl-D-myo-inositol 4,5-bisphosphate. Phosphatidylinositol-3,4,5-trisphosphate + H2O <=> 1-Phosphatidyl-D-myo-inositol 4,5-bisphosphate + Orthophosphate (R04513, EC 3.1.3.67). Catalysed by phosphatidylinositol-3,4,5-trisphosphate 3-phosphatase and dual-specificity protein phosphatase PTEN: PTEN.
- 1-Phosphatidyl-D-myo-inositol 4,5-bisphosphate => 1-Phosphatidyl-1D-myo-inositol 5-phosphate. 1-Phosphatidyl-D-myo-inositol 4,5-bisphosphate + H2O <=> 1-Phosphatidyl-1D-myo-inositol 5-phosphate + Orthophosphate (R08981, EC 3.1.3.78). Catalysed by phosphatidylinositol-4,5-bisphosphate 4-phosphatase: PIP4P2 (127012969).
- Phosphatidylinositol-3,4,5-trisphosphate => 1-Phosphatidyl-1D-myo-inositol 3,4-bisphosphate. Phosphatidylinositol-3,4,5-trisphosphate + H2O <=> 1-Phosphatidyl-1D-myo-inositol 3,4-bisphosphate + Orthophosphate (R09827, EC 3.1.3.36, 3.1.3.86). Catalysed by inositol polyphosphate 5-phosphatase INPP5B/F: OCRL, INPP5B; phosphatidylinositol-3,4,5-trisphosphate 5-phosphatase 1: INPP5D (127020379); phosphatidylinositol-3,4,5-trisphosphate 5-phosphatase 2: INPPL1 (127019562); inositol polyphosphate 5-phosphatase INPP5E: INPP5E; synaptojanin: SYNJ2, SYNJ1.
- 1-Phosphatidyl-1D-myo-inositol 3,4-bisphosphate => 1-Phosphatidyl-1D-myo-inositol 4-phosphate. 1-Phosphatidyl-1D-myo-inositol 3,4-bisphosphate + H2O <=> 1-Phosphatidyl-1D-myo-inositol 4-phosphate + Orthophosphate (R06875, EC 3.1.3.64). Catalysed by myotubularin: MTM1.
- 1-Phosphatidyl-1D-myo-inositol 4-phosphate => 1,2-Diacyl-sn-glycerol + 1D-myo-Inositol 1,4-bisphosphate. 1-Phosphatidyl-1D-myo-inositol 4-phosphate + H2O <=> 1D-myo-Inositol 1,4-bisphosphate + 1,2-Diacyl-sn-glycerol (R10952, EC 3.1.4.11). Catalysed by phosphatidylinositol phospholipase C, gamma-1: 127013317, PLCG1; phosphatidylinositol phospholipase C, delta: PLCD1, PLCD4, PLCD3; phosphatidylinositol phospholipase C, beta: PLCB1, PLCB4, PLCB2; phosphatidylinositol phospholipase C, gamma-2: PLCG2; phosphatidylinositol phospholipase C, epsilon: PLCE1; phosphatidylinositol phospholipase C, zeta: PLCZ1.
- 1-Phosphatidyl-1D-myo-inositol 4-phosphate => 1-Phosphatidyl-D-myo-inositol. 1-Phosphatidyl-1D-myo-inositol 4-phosphate + H2O <=> 1-Phosphatidyl-D-myo-inositol + Orthophosphate (R11680, EC 3.1.3.-). Catalysed by phosphatidylinositol 4-phosphatase: SACM1L (127012757); phosphatidylinositol 4-phosphatase: INPP5F (127017952).
- 1-Phosphatidyl-D-myo-inositol => 1-Phosphatidyl-1D-myo-inositol 5-phosphate. ATP + 1-Phosphatidyl-D-myo-inositol <=> ADP + 1-Phosphatidyl-1D-myo-inositol 5-phosphate (R10951, EC 2.7.1.150). Catalysed by 1-phosphatidylinositol-3-phosphate 5-kinase: PIKFYVE.

[Other genes on the map]
- BPNT2 (127013820): Golgi-resident adenosine 3',5'-bisphosphate 3'-phosphatase [K15759; EC 3.1.3.7]
- ITPR1 (127021758): inositol 1,4,5-trisphosphate receptor type 1 [K04958]
- ITPR2 (127029777): inositol 1,4,5-trisphosphate receptor type 2 [K04959]
- ITPR3 (127026155): LOW QUALITY PROTEIN: inositol 1,4,5-trisphosphate receptor type 3 [K04960]
- PRKCA (127024139): LOW QUALITY PROTEIN: protein kinase C alpha type [K02677; EC 2.7.11.13]
- PRKCB (127022394): protein kinase C beta type isoform X1 [K19662; EC 2.7.11.13]
- CALM2 (127014019): calmodulin-2 [K02183]
- CALM1 (127017405): calmodulin-1 [K02183]
- CALML4 (127020752): calmodulin-like protein 4 [K02183]
- 127024976: calmodulin, striated muscle [K02183]

[Compounds on the reference map, across all species]
Calcium cation; myo-Inositol; CDP-diacylglycerol; Phosphatidate; 1,2-Diacyl-sn-glycerol; Inositol 1-phosphate; 1-Phosphatidyl-D-myo-inositol; Phytic acid; 1D-myo-Inositol 1,4-bisphosphate; 1D-myo-Inositol 1,3,4-trisphosphate; D-myo-Inositol 1,4,5-trisphosphate; 1D-myo-Inositol 1,3,4,5-tetrakisphosphate; 1-Phosphatidyl-1D-myo-inositol 4-phosphate; 1D-myo-Inositol 1,3,4,5,6-pentakisphosphate; myo-Inositol 4-phosphate; 1D-myo-Inositol 3-phosphate; D-myo-Inositol 1,3-bisphosphate; D-myo-Inositol 3,4-bisphosphate; 1D-myo-Inositol 1,3,4,6-tetrakisphosphate; 1-Phosphatidyl-1D-myo-inositol 3-phosphate; 1-Phosphatidyl-D-myo-inositol 4,5-bisphosphate; Phosphatidylinositol-3,4,5-trisphosphate; 1-Diphosinositol pentakisphosphate; 5-PP-InsP5; 1-Phosphatidyl-1D-myo-inositol 3,4-bisphosphate; 1D-myo-Inositol 1,4,5,6-tetrakisphosphate; 1-Phosphatidyl-1D-myo-inositol 3,5-bisphosphate; 1-Phosphatidyl-1D-myo-inositol 5-phosphate; 1D-myo-Inositol 1,5-bis(diphosphate) 2,3,4,6-tetrakisphosphate

Name of this pathway: Phosphatidylinositol signaling system - Gymnogyps californianus (California condor)
KEGG pathway gcl04070
Class: Environmental Information Processing > Signal transduction

[Related pathways]
- Calcium signaling pathway; Endocytosis; Focal adhesion
